Phytoene biosynthesis in Janibacter melonis

Class: Carotenoid biosynthesis. Proteins placed by automatic annotation (unreviewed entries).

Other members. Genes: AWH69_08395 (A0A176QEZ1)
